Organism: Musa acuminata
Source: MapMan bin assignment (PLAZA 5.0)

Genes assigned to this bin (1):
- Ma03_g00250

MapMan bin: RNA biosynthesis > RNA polymerase II-dependent transcription > transcription elongation > PAF1C transcription initiation and elongation complex > component ELF7/PAF1
Identifier: 15.3.5.1.1
Parent bin: RNA biosynthesis > RNA polymerase II-dependent transcription > transcription elongation > PAF1C transcription initiation and elongation complex
